TRNA-queuosine biosynthesis in Altererythrobacter epoxidivorans

Class: tRNA modification. Proteins placed by automatic annotation (unreviewed entries).

Member: preQ1 synthase (EC 1.7.1.13). Genes: queF (AMC99_01835, A0A0M4M8T2)
  7-aminomethyl-7-carbaguanine + 2 NADP(+) = 7-cyano-7-carbaguanine + 2 NADPH + 3 H(+) [RHEA:13409]
Member: tRNA-guanosine(34) preQ1 transglycosylase (EC 2.4.2.29). Genes: tgt (AMC99_01064, A0A0M5L4Z4)
  7-aminomethyl-7-carbaguanine + guanosine(34) in tRNA = 7-aminomethyl-7-carbaguanosine(34) in tRNA + guanine [RHEA:24104]
Member: S-adenosylmethionine:tRNA ribosyltransferase-isomerase (EC 2.4.99.17). Genes: queA (AMC99_01060, A0A0M5L088)
  7-aminomethyl-7-carbaguanosine(34) in tRNA + S-adenosyl-L-methionine = epoxyqueuosine(34) in tRNA + adenine + L-methionine + 2 H(+) [RHEA:32155]
Member: epoxyqueuosine reductase (EC 1.17.99.6). Genes: queG (AMC99_02422, A0A0M4LX37)
  epoxyqueuosine(34) in tRNA + AH2 = queuosine(34) in tRNA + A + H2O [RHEA:32159]
